One subsystem of EMBL GEMs Moorella thermoacetica ATCC 39073, a genome-scale metabolic model of Moorella thermoacetica ATCC 39073: 3 reactions and 3 genes.
The model file names no subsystems; reactions are grouped by the subsystem or pathway that their identifiers have in BiGG, VMH, KEGG or MetaCyc, so a group may be only a fragment of its pathway.

reaction | equation | compartment | EC | gene rule | PMID
Pyruvate carboxylase | ATP + Bicarbonate + Pyruvate -> ADP + H+ + Oxaloacetate + Phosphate | cytosol | 6.4.1.1 | YP_430376.1 and YP_430377.1 | -
Pyruvate dehydrogenase (dihydrolipoamide dehydrogenase) reversible | NAD+ + Dihydrolipoamide -> H+ + NADH + Lipoamide | cytosol | 1.8.1.4 | YP_430607.1 | -
Oxoglutarate dehydrogenase (lipoamide) | 2-Oxoglutarate + H+ + Lipoamide <-> CO2 + S Succinyldihydrolipoamide | cytosol | 1.2.4.2 | - | -

Genes: YP_430376.1, YP_430377.1, YP_430607.1

Subsystem: TCA cycle